Organism: Actibacterium lipolyticum. Proteins placed by automatic annotation (unreviewed entries).

Member: anhydro-N-acetylmuramic acid kinase (EC 2.7.1.170). Genes: anmK (COL8621_01854, A0A238KIJ6)
  1,6-anhydro-N-acetyl-beta-muramate + ATP + H2O = N-acetyl-D-muramate 6-phosphate + ADP + H(+) [RHEA:24952]

Pathway: peptidoglycan recycling (cell wall biogenesis) in Actibacterium lipolyticum.
